# One carbon pool by folate - Hyphobacterium sp. CCMP332
KEGG pathway hyt00670
Organism: Hyphobacterium sp. CCMP332 (Prokaryotes > Bacteria > Alphaproteobacteria > Hyphobacterium)
Derived from the reference map by orthology, which does not show that the pathway is active here.
Class: Metabolism > Metabolism of cofactors and vitamins

[C1-unit interconversion, prokaryotes (module M00140, partly present)]
1. Tetrahydrofolate <=> 5,10-Methylenetetrahydrofolate. 5,10-Methylenetetrahydrofolate + Glycine + H2O <=> Tetrahydrofolate + L-Serine (R00945, EC 2.1.2.1). Catalysed by glycine hydroxymethyltransferase: HXX25_05170.
2. 5,10-Methylenetetrahydrofolate <=> 5,10-Methenyltetrahydrofolate. 5,10-Methylenetetrahydrofolate + NADP+ <=> 5,10-Methenyltetrahydrofolate + NADPH (R01220, EC 1.5.1.5). Catalysed by methylenetetrahydrofolate dehydrogenase (NADP+) / methenyltetrahydrofolate cyclohydrolase: folD (HXX25_12410).
3. 5,10-Methenyltetrahydrofolate <=> 10-Formyltetrahydrofolate. 5,10-Methenyltetrahydrofolate + H2O <=> 10-Formyltetrahydrofolate + H+ (R01655, EC 3.5.4.9). Catalysed by methylenetetrahydrofolate dehydrogenase (NADP+) / methenyltetrahydrofolate cyclohydrolase: folD.
4. 10-Formyltetrahydrofolate <=> Tetrahydrofolate. Reaction R00943. No gene is listed for this step.

[Further reactions]
5-Methyltetrahydrofolate <=> Tetrahydrofolate. 5-Methyltetrahydrofolate + L-Homocysteine <=> Tetrahydrofolate + L-Methionine (R00946, EC 2.1.1.13). Catalysed by 5-methyltetrahydrofolate--homocysteine methyltransferase: HXX25_02120, metH (HXX25_02125).
Tetrahydrofolate <=> 5,10-Methylenetetrahydrofolate. [Protein]-S8-aminomethyldihydrolipoyllysine + Tetrahydrofolate <=> Dihydrolipoylprotein + 5,10-Methylenetetrahydrofolate + Ammonia (R04125, EC 2.1.2.10). Catalysed by glycine cleavage system T protein (aminomethyltransferase): gcvT (HXX25_08000).
5,10-Methylenetetrahydrofolate <=> Dihydrofolate. dUMP + 5,10-Methylenetetrahydrofolate <=> Dihydrofolate + dTMP (R02101, EC 2.1.1.45). Catalysed by thymidylate synthase: HXX25_02410.
Dihydrofolate <=> Tetrahydrofolate. Tetrahydrofolate + NAD+ <=> Dihydrofolate + NADH + H+ (R00936, EC 1.5.1.3). Catalysed by dihydrofolate reductase: HXX25_02420.
Dihydrofolate <=> Tetrahydrofolate. Tetrahydrofolate + NADP+ <=> Dihydrofolate + NADPH + H+ (R00939, EC 1.5.1.3). Catalysed by dihydrofolate reductase: HXX25_02420.
5,10-Methylenetetrahydrofolate => 5-Methyltetrahydrofolate. 5-Methyltetrahydrofolate + NAD+ <=> 5,10-Methylenetetrahydrofolate + NADH + H+ (R07168, EC 1.5.1.54). Catalysed by methylenetetrahydrofolate reductase (NADH): metF (HXX25_02115).
5,10-Methenyltetrahydrofolate => Folinic acid. Folinic acid <=> 5,10-Methenyltetrahydrofolate + H2O (R02300, EC 2.1.2.10). Catalysed by glycine cleavage system T protein (aminomethyltransferase): gcvT.
Folinic acid => 5,10-Methenyltetrahydrofolate. ATP + Folinic acid + H+ <=> ADP + Orthophosphate + 5,10-Methenyltetrahydrofolate (R02301, EC 6.3.3.2). Catalysed by 5-formyltetrahydrofolate cyclo-ligase: HXX25_00260.
5,10-Methenyltetrahydrofolate => Tetrahydrofolate. 5'-Phosphoribosylglycinamide + 5,10-Methenyltetrahydrofolate + H2O <=> 5'-Phosphoribosyl-N-formylglycinamide + Tetrahydrofolate (R04326, EC 2.1.2.2). Catalysed by phosphoribosylglycinamide formyltransferase 1: HXX25_03910.
10-Formyltetrahydrofolate => Tetrahydrofolate. L-Methionyl-tRNA + 10-Formyltetrahydrofolate <=> Tetrahydrofolate + N-Formylmethionyl-tRNA (R03940, EC 2.1.2.9). Catalysed by methionyl-tRNA formyltransferase: HXX25_08965.
10-Formyltetrahydrofolate <=> Tetrahydrofolate. 10-Formyltetrahydrofolate + 5'-Phosphoribosylglycinamide <=> Tetrahydrofolate + 5'-Phosphoribosyl-N-formylglycinamide (R04325, EC 2.1.2.2). Catalysed by phosphoribosylglycinamide formyltransferase 1: HXX25_03910.
10-Formyltetrahydrofolate <=> Tetrahydrofolate. 10-Formyltetrahydrofolate + 1-(5'-Phosphoribosyl)-5-amino-4-imidazolecarboxamide <=> Tetrahydrofolate + 1-(5'-Phosphoribosyl)-5-formamido-4-imidazolecarboxamide (R04560, EC 2.1.2.3). Catalysed by phosphoribosylaminoimidazolecarboxamide formyltransferase / IMP cyclohydrolase: purH (HXX25_12025).
Folate => Tetrahydrofolate. Tetrahydrofolate + 2 NAD+ <=> Folate + 2 NADH + 2 H+ (R00937, EC 1.5.1.3). Catalysed by dihydrofolate reductase: HXX25_02420.
Folate => Tetrahydrofolate. Tetrahydrofolate + 2 NADP+ <=> Folate + 2 NADPH + 2 H+ (R00940, EC 1.5.1.3). Catalysed by dihydrofolate reductase: HXX25_02420.
Folate <=> Dihydrofolate. Dihydrofolate + NAD+ <=> Folate + NADH + H+ (R02235, EC 1.5.1.3). Catalysed by dihydrofolate reductase: HXX25_02420.
Folate <=> Dihydrofolate. Dihydrofolate + NADP+ <=> Folate + NADPH + H+ (R02236, EC 1.5.1.3). Catalysed by dihydrofolate reductase: HXX25_02420.

[Modules complete in this genome]
Tetrahydrofolate biosynthesis, GTP => THF (M00126)
Cysteine biosynthesis, homocysteine + serine => cysteine (M00338)
Glycine cleavage system (M00621)
